A KEGG organism pathway
Organism: Arthrobacter jinronghuae (Prokaryotes > Bacteria > Actinomycetota > Arthrobacter)
Genes are placed on KEGG's reference pathway by orthology. The organism may not use every step.

Reaction sequence 1:
(1) D-Glyceraldehyde 3-phosphate + Pyruvate <=> 1-Deoxy-D-xylulose 5-phosphate. Pyruvate + D-Glyceraldehyde 3-phosphate <=> 1-Deoxy-D-xylulose 5-phosphate + CO2 (R05636, EC 2.2.1.7). Catalysed by 1-deoxy-D-xylulose-5-phosphate synthase: dxs (N2K98_07285).
(2) 1-Deoxy-D-xylulose 5-phosphate => 2-C-Methyl-D-erythritol 4-phosphate. 2-C-Methyl-D-erythritol 4-phosphate + NADP+ <=> 1-Deoxy-D-xylulose 5-phosphate + NADPH + H+ (R05688, EC 1.1.1.267). Catalysed by 1-deoxy-D-xylulose-5-phosphate reductoisomerase: dxr (N2K98_05930).
(3) 2-C-Methyl-D-erythritol 4-phosphate => 4-(Cytidine 5'-diphospho)-2-C-methyl-D-erythritol. 2-C-Methyl-D-erythritol 4-phosphate + CTP <=> 4-(Cytidine 5'-diphospho)-2-C-methyl-D-erythritol + Diphosphate (R05633, EC 2.7.7.60). Catalysed by 2-C-methyl-D-erythritol 4-phosphate cytidylyltransferase: ispD (N2K98_02310).
(4) 4-(Cytidine 5'-diphospho)-2-C-methyl-D-erythritol => 2-Phospho-4-(cytidine 5'-diphospho)-2-C-methyl-D-erythritol. 4-(Cytidine 5'-diphospho)-2-C-methyl-D-erythritol + ATP <=> 2-Phospho-4-(cytidine 5'-diphospho)-2-C-methyl-D-erythritol + ADP (R05634, EC 2.7.1.148). Catalysed by 4-diphosphocytidyl-2-C-methyl-D-erythritol kinase: N2K98_04655.
(5) 2-Phospho-4-(cytidine 5'-diphospho)-2-C-methyl-D-erythritol => 2-C-Methyl-D-erythritol 2,4-cyclodiphosphate. 2-Phospho-4-(cytidine 5'-diphospho)-2-C-methyl-D-erythritol <=> 2-C-Methyl-D-erythritol 2,4-cyclodiphosphate + CMP (R05637, EC 4.6.1.12). Catalysed by 2-C-methyl-D-erythritol 2,4-cyclodiphosphate synthase: ispF (N2K98_02315).
(6) 2-C-Methyl-D-erythritol 2,4-cyclodiphosphate => 1-Hydroxy-2-methyl-2-butenyl 4-diphosphate. 2-C-Methyl-D-erythritol 2,4-cyclodiphosphate + 2 Reduced ferredoxin <=> 1-Hydroxy-2-methyl-2-butenyl 4-diphosphate + H2O + 2 Oxidized ferredoxin (R08689, EC 1.17.7.1). Catalysed by (E)-4-hydroxy-3-methylbut-2-enyl-diphosphate synthase: ispG (N2K98_05965). Alternatively: 1-Hydroxy-2-methyl-2-butenyl 4-diphosphate + H2O + Oxidized flavodoxin <=> 2-C-Methyl-D-erythritol 2,4-cyclodiphosphate + Reduced flavodoxin (R10859, EC 1.17.7.3). Catalysed by (E)-4-hydroxy-3-methylbut-2-enyl-diphosphate synthase: ispG.
(7) 1-Hydroxy-2-methyl-2-butenyl 4-diphosphate => Isopentenyl diphosphate. 1-Hydroxy-2-methyl-2-butenyl 4-diphosphate + 2 Reduced ferredoxin + 2 H+ <=> Isopentenyl diphosphate + 2 Oxidized ferredoxin + H2O (R05884, EC 1.17.7.4). Catalysed by 4-hydroxy-3-methylbut-2-en-1-yl diphosphate reductase: N2K98_12850.
(8) Isopentenyl diphosphate <=> Dimethylallyl diphosphate (R01123, EC 5.3.3.2). Catalysed by isopentenyl-diphosphate Delta-isomerase: idi (N2K98_13835).

Reaction sequence 2:
(1) Dimethylallyl diphosphate + Isopentenyl diphosphate => Geranyl diphosphate. Dimethylallyl diphosphate + Isopentenyl diphosphate <=> Diphosphate + Geranyl diphosphate (R01658, EC 2.5.1.1). Catalysed by geranylgeranyl diphosphate synthase, type I: N2K98_06780; geranylgeranyl diphosphate synthase, type II: N2K98_13830.
(2) Geranyl diphosphate + Isopentenyl diphosphate => trans,trans-Farnesyl diphosphate. Geranyl diphosphate + Isopentenyl diphosphate <=> Diphosphate + trans,trans-Farnesyl diphosphate (R02003, EC 2.5.1.10). Catalysed by geranylgeranyl diphosphate synthase, type I: N2K98_06780; geranylgeranyl diphosphate synthase, type II: N2K98_13830.
(3) trans,trans-Farnesyl diphosphate + Isopentenyl diphosphate => Geranylgeranyl diphosphate. trans,trans-Farnesyl diphosphate + Isopentenyl diphosphate <=> Diphosphate + Geranylgeranyl diphosphate (R02061, EC 2.5.1.29). Catalysed by geranylgeranyl diphosphate synthase, type I: N2K98_06780; geranylgeranyl diphosphate synthase, type II: N2K98_13830.

Further reactions:
- Acetyl-CoA <=> Acetoacetyl-CoA. 2 Acetyl-CoA <=> CoA + Acetoacetyl-CoA (R00238, EC 2.3.1.9). Catalysed by acetyl-CoA C-acetyltransferase: N2K98_07465, N2K98_09175, N2K98_13490, N2K98_15080.
- Geranyl diphosphate + Isopentenyl diphosphate => 2-cis,6-trans-Farnesyl diphosphate. Geranyl diphosphate + Isopentenyl diphosphate <=> 2-cis,6-trans-Farnesyl diphosphate + Diphosphate (R08528, EC 2.5.1.68). Catalysed by short-chain Z-isoprenyl diphosphate synthase: N2K98_04460.
- 1-Hydroxy-2-methyl-2-butenyl 4-diphosphate => Dimethylallyl diphosphate. Dimethylallyl diphosphate + 2 Oxidized ferredoxin + H2O <=> 1-Hydroxy-2-methyl-2-butenyl 4-diphosphate + 2 Reduced ferredoxin + 2 H+ (R08210, EC 1.17.7.4). Catalysed by 4-hydroxy-3-methylbut-2-en-1-yl diphosphate reductase: N2K98_12850.
- trans,trans-Farnesyl diphosphate => di-trans,poly-cis-Undecaprenyl diphosphate. trans,trans-Farnesyl diphosphate + 8 Isopentenyl diphosphate <=> di-trans,poly-cis-Undecaprenyl diphosphate + 8 Diphosphate (R06447, EC 2.5.1.31). Catalysed by undecaprenyl diphosphate synthase: N2K98_09535.

Compounds on the reference map, across all species:
Pyruvate; Acetyl-CoA; D-Glyceraldehyde 3-phosphate; Isopentenyl diphosphate; Dimethylallyl diphosphate; Acetoacetyl-CoA; Geranyl diphosphate; Geranylgeranyl diphosphate; (S)-3-Hydroxy-3-methylglutaryl-CoA; (R)-Mevalonate; trans,trans-Farnesyl diphosphate; (R)-5-Phosphomevalonate; (2E,6E)-Farnesol; (R)-5-Diphosphomevalonate; all-trans-Hexaprenyl diphosphate; cis-1,4-Polyisoprene; 2-trans,6-trans-Farnesal; all-trans-Nonaprenyl diphosphate; all-trans-Octaprenyl diphosphate; all-trans-Heptaprenyl diphosphate; Protein C-terminal S-farnesyl-L-cysteine; di-trans,poly-cis-Undecaprenyl diphosphate; Protein C-terminal S-farnesyl-L-cysteine methyl ester; Phytyl diphosphate; ditrans,polycis-Polyprenyl diphosphate; Polyprenol; 2-C-Methyl-D-erythritol 4-phosphate; 4-(Cytidine 5'-diphospho)-2-C-methyl-D-erythritol; 2-Phospho-4-(cytidine 5'-diphospho)-2-C-methyl-D-erythritol; 1-Deoxy-D-xylulose 5-phosphate; 2-C-Methyl-D-erythritol 2,4-cyclodiphosphate; 1-Hydroxy-2-methyl-2-butenyl 4-diphosphate; Isoprene; 2-cis,6-trans-Farnesyl diphosphate; all-trans-Decaprenyl diphosphate; trans,octacis-Decaprenyl diphosphate; Farnesylcysteine; 2-cis,6-cis-Farnesyl diphosphate; tritrans,heptacis-Undecaprenyl diphosphate; trans,polycis-Polyprenyl diphosphate; S-Farnesyl protein; trans,trans-Farnesyl phosphate; Isopentenyl phosphate; (R)-Mevalonate 3-phosphate; (R)-Mevalonate 3,5-bisphosphate; trans-Anhydromevalonate 5-phosphate

Name of this pathway: Terpenoid backbone biosynthesis - Arthrobacter jinronghuae
KEGG pathway ajr00900
Class: Metabolism > Metabolism of terpenoids and polyketides

Terpenoids, also known as isoprenoids, are a large class of natural products consisting of isoprene (C5) units. There are two biosynthetic pathways, the mevalonate pathway and the non-mevalonate pathway or the MEP/DOXP pathway, for the terpenoid building blocks: isopentenyl diphosphate (IPP) and dimethylallyl diphosphate (DMAPP). The action of prenyltransferases then generates higher-order building blocks: geranyl diphosphate (GPP), farsenyl diphosphate (FPP), and geranylgeranyl diphosphate (GGPP), which are the precursors of monoterpenoids (C10), sesquiterpenoids (C15), and diterpenoids (C20), respectively. Condensation of these building blocks gives rise to the precursors of sterols (C30) and carotenoids (C40). The MEP/DOXP pathway is absent in higher animals and fungi, but in green plants the MEP/DOXP and mevalonate pathways co-exist in separate cellular compartments. The MEP/DOXP pathway, operating in the plastids, is responsible for the formation of essential oil monoterpenes and linalyl acetate, some sesquiterpenes, diterpenes, and carotenoids and phytol. The mevalonate pathway, operating in the cytosol, gives rise to triterpenes, sterols, and most sesquiterpenes.

Modules complete in this genome:
- C10-C20 isoprenoid biosynthesis, bacteria (M00364)
- C10-C20 isoprenoid biosynthesis, archaea (M00365)
- C5 isoprenoid biosynthesis, non-mevalonate pathway (M00096)

Related pathways:
- Glycolysis / Gluconeogenesis; Ubiquinone and other terpenoid-quinone biosynthesis; Cysteine and methionine metabolism
